EMBL GEMs Sodalis praecaptivus HS1: Arginine and proline metabolism
Organism: Sodalis praecaptivus HS1
38 reactions and 44 genes.
The model file names no subsystems; reactions are grouped by the subsystem or pathway that their identifiers have in BiGG, VMH, KEGG or MetaCyc, so a group may be only a fragment of its pathway.

1. Acetylornithine deacetylase (ACODA), EC 3.5.1.16
   N2-Acetyl-L-ornithine + H2O => Acetate + Ornithine  (cytosol)
   Genes: WP_025422385.1 or WP_025423231.1 or WP_025424035.1

2. Ornithine carbamoyltransferase (OCBT), EC 2.1.3.3
   Carbamoyl phosphate + Ornithine <=> L-Citrulline + H+ + Phosphate  (cytosol)
   Genes: WP_025423924.1

3. Argininosuccinate synthase (ARGSS), EC 6.3.4.5
   L-Aspartate + ATP + L-Citrulline => AMP + N(omega)-(L-Arginino)succinate + H+ + Diphosphate  (cytosol)
   Genes: WP_025422622.1 or WP_025424032.1

4. Argininosuccinate lyase (ARGSL), EC 4.3.2.1
   N(omega)-(L-Arginino)succinate <=> L-Arginine + Fumarate  (cytosol)
   Genes: WP_025420900.1 or WP_025422622.1 or WP_025424032.1

5. Arginine decarboxylase (ARGDC), EC 4.1.1.19
   L-Arginine + H+ => Agmatine + CO2  (cytosol)
   Genes: WP_025420981.1

6. Agmatinase (AGMT), EC 3.5.3.11
   Agmatine + H2O => Putrescine + Urea  (cytosol)
   Genes: WP_025420982.1

7. Putrescine Transaminase (PTRCTA), EC 2.6.1.82
   2-Oxoglutarate + Putrescine => 4-Aminobutanal + L-Glutamate  (cytosol)
   Genes: WP_025421766.1

8. Aminobutyraldehyde dehydrogenase (ABUTD), EC 1.2.1.3
   4-Aminobutanal + H2O + NAD+ => 4-Aminobutanoate + 2 H+ + NADH  (cytosol)
   Genes: WP_025421767.1 or WP_025421793.1

9. 4-aminobutyrate transaminase (ABTA), EC 2.6.1.19
   4-Aminobutanoate + 2-Oxoglutarate => L-Glutamate + Succinic semialdehyde  (cytosol)
   Genes: WP_025422338.1 or WP_025423992.1 or WP_025424371.1

10. N-acetylglutamate synthase (ACGS), EC 2.3.1.1
   Acetyl-CoA + L-Glutamate => N-Acetyl-L-glutamate + CoA + H+  (cytosol)
   Genes: WP_025421080.1

11. Acetylglutamate kinase (ACGK), EC 2.7.2.8
   N-Acetyl-L-glutamate + ATP => N-Acetyl-L-glutamyl 5-phosphate + ADP  (cytosol)
   Genes: WP_038668842.1

12. N-acetyl-g-glutamyl-phosphate reductase (AGPR), EC 1.2.1.38
   N-Acetyl-L-glutamate 5-semialdehyde + NADP+ + Phosphate <=> N-Acetyl-L-glutamyl 5-phosphate + H+ + NADPH  (cytosol)
   Genes: WP_025424034.1

13. Acetylornithine transaminase (ACOTA), EC 2.6.1.11
   N2-Acetyl-L-ornithine + 2-Oxoglutarate <=> N-Acetyl-L-glutamate 5-semialdehyde + L-Glutamate  (cytosol)
   Genes: WP_025420656.1

14. N-acetylornithine deacetylase (NACODA)
   N-Acetyl-L-glutamate 5-semialdehyde + H2O => Acetate + L-Glutamate 5-semialdehyde  (cytosol)
   Genes: WP_025422385.1 or WP_025424035.1

15. L-glutamate 5-semialdehyde dehydratase (spontaneous) (G5SADs)
   L-Glutamate 5-semialdehyde => 1-Pyrroline-5-carboxylate + H+ + H2O  (cytosol)
   Genes: none (spontaneous)

16. 1-pyrroline-5-carboxylate dehydrogenase (P5CD), EC 1.5.1.12
   1-Pyrroline-5-carboxylate + 2 H2O + NAD+ => L-Glutamate + H+ + NADH  (cytosol)
   Genes: WP_025421848.1

17. Glutamate 5-kinase (GLU5K), EC 2.7.2.11
   ATP + L-Glutamate => ADP + L-Glutamate 5-phosphate  (cytosol)
   Genes: WP_025423289.1

18. Glutamate-5-semialdehyde dehydrogenase (G5SD), EC 1.2.1.41
   L-Glutamate 5-phosphate + H+ + NADPH => L-Glutamate 5-semialdehyde + NADP+ + Phosphate  (cytosol)
   Genes: WP_025423288.1

19. 2-keto-4-methylthiobutyrate transamination (UNK3), EC 2.6.1.5, 2.6.1.57
   L-Glutamate + 2-keto-4-methylthiobutyrate => 2-Oxoglutarate + L-Methionine  (cytosol)
   Genes: WP_025422850.1 or WP_025423960.1

20. Ornithine transaminase (ORNTA), EC 2.6.1.13
   2-Oxoglutarate + Ornithine => L-Glutamate + L-Glutamate 5-semialdehyde  (cytosol)
   Genes: WP_025421766.1

21. Pyrroline-5-carboxylate reductase (P5CR), EC 1.5.1.2
   1-Pyrroline-5-carboxylate + 2 H+ + NADPH => NADP+ + L-Proline  (cytosol)
   Genes: WP_025420965.1

22. Proline dehydrogenase (PROD2), EC 1.5.99.8
   FAD + L-Proline => 1-Pyrroline-5-carboxylate + FADH2 + H+  (cytosol)
   Genes: WP_025421848.1

23. Succinate-semialdehyde dehydrogenase (NAD) (SSALx), EC 1.2.1.24
   H2O + NAD+ + Succinic semialdehyde => 2 H+ + NADH + Succinate  (cytosol)
   Genes: WP_025422337.1 or WP_025424529.1

24. Succinate-semialdehyde dehydrogenase (NADP) (SSALy), EC 1.2.1.79
   H2O + NADP+ + Succinic semialdehyde => 2 H+ + NADPH + Succinate  (cytosol)
   Genes: WP_025422337.1 or WP_025424528.1

25. Spermidine synthase (SPMS), EC 2.5.1.16
   S-Adenosylmethioninamine + Putrescine => 5-Methylthioadenosine + H+ + Spermidine  (cytosol)
   Genes: WP_025423447.1

26. Methylthioadenosine nucleosidase (MTAN), EC 3.2.2.9
   5-Methylthioadenosine + H2O => 5-Methylthio-D-ribose + Adenine  (cytosol)
   Genes: WP_025423409.1

27. 5-methylthioribose kinase (MTRK), EC 2.7.1.100
   5-Methylthio-D-ribose + ATP => ADP + H+ + 5-Methylthio-5-deoxy-D-ribose 1-phosphate  (cytosol)
   Genes: WP_025423703.1

28. 5-methylthioribose-1-phosphate isomerase (MTRI), EC 5.3.1.23
   5-Methylthio-5-deoxy-D-ribose 1-phosphate <=> 5-Methylthio-5-deoxy-D-ribulose 1-phosphate  (cytosol)
   Genes: WP_025423704.1

29. 5-Methylthio-5-deoxy-D-ribulose 1-phosphate dehydratase (MDRPD), EC 4.2.1.109
   5-Methylthio-5-deoxy-D-ribulose 1-phosphate => H2O + 2,3-diketo-5-methylthio-1-phosphopentane  (cytosol)
   Genes: WP_025423707.1

30. 2 3 diketo 5 methylthio 1 phosphopentane degradation reaction (DKMPPD2)
   3 H2O + 2,3-diketo-5-methylthio-1-phosphopentane => Formate + 6 H+ + Phosphate + 2-keto-4-methylthiobutyrate  (cytosol)

31. Glutathionylspermidine synthetase (GSPMDS), EC 6.3.1.8, 6.3.1.9
   ATP + Reduced glutathione + Spermidine => ADP + Glutathionylspermidine + H+ + Phosphate  (cytosol)
   Genes: WP_025423715.1

32. Glutathionylspermidine amidase (GSPMDA), EC 3.5.1.-, 3.5.1.78
   Glutathionylspermidine + H2O => Reduced glutathione + Spermidine  (cytosol)
   Genes: WP_025423715.1

33. Ornithine cyclodeaminase (ORNCD), EC 4.3.1.12
   Ornithine => Ammonium + L-Proline  (cytosol)
   Genes: WP_025421037.1 or WP_025424208.1

34. Ornithine Decarboxylase (ORNDC), EC 4.1.1.17
   H+ + Ornithine => CO2 + Putrescine  (cytosol)
   Genes: WP_025420957.1

35. Adenosylmethionine decarboxylase (ADMDC), EC 4.1.1.50
   S-Adenosyl-L-methionine + H+ => S-Adenosylmethioninamine + CO2  (cytosol)
   Genes: WP_025423448.1

36. Aminopeptidase (pro-gly) (AMPTASEPG)
   H2O + L-Prolinylglycine => Glycine + L-Proline  (cytosol)
   Genes: WP_025421327.1 or WP_025422785.1 or WP_025423292.1 or WP_025423920.1

37. Arginine decarboxylase (ARGDCpp), EC 4.1.1.19
   L-Arginine + H+ => Agmatine + CO2  (periplasm)
   Genes: WP_025420981.1

38. Carbamoyl-phosphate synthase (glutamine-hydrolysing) (CBPS), EC 6.3.5.5
   2 ATP + L-Glutamine + H2O + Bicarbonate => 2 ADP + Carbamoyl phosphate + L-Glutamate + 2 H+ + Phosphate  (cytosol)
   Genes: WP_025423515.1 or WP_025423516.1 or (WP_025423515.1 and WP_025423516.1)